Organism: Homo sapiens

Components:
HOXC8 (Homeobox protein Hox-C8, UniProt P31273)
TTLL4 (Tubulin monoglutamylase TTLL4, UniProt Q14679)
MAPK8IP1 (C-Jun-amino-terminal kinase-interacting protein 1, UniProt Q9UQF2)

hu.MAP: huMAP3_07070.1
Evidence: machine learning method evidence used in automatic assertion (ECO:0008004)

Complex: Predicted complex HOXC8-MAPK8IP1-TTLL4
Complex Portal accession: CPX-22045